Organism: Streptococcus ferus. Proteins placed by automatic annotation (unreviewed entries).

Sub-pathway: XMP from IMP
Step 1 of 1: IMP dehydrogenase (EC 1.1.1.205). Genes: guaB (NCTC12278_01911, A0A2X3W239)
  IMP + NAD(+) + H2O = XMP + NADH + H(+) [RHEA:11708]

Pathway: XMP biosynthesis via de novo pathway (purine metabolism) in Streptococcus ferus.
